1-deoxy-D-xylulose 5-phosphate biosynthesis in Litorilituus sediminis

Class: Metabolic intermediate biosynthesis. Proteins placed by automatic annotation (unreviewed entries).

Sub-pathway: 1-deoxy-D-xylulose 5-phosphate from D-glyceraldehyde 3-phosphate and pyruvate
Step 1 of 1: 1-deoxy-D-xylulose-5-phosphate synthase (EC 2.2.1.7). Genes: dxs (EMK97_15760, A0A4P6PBQ8)
  D-glyceraldehyde 3-phosphate + pyruvate + H(+) = 1-deoxy-D-xylulose 5-phosphate + CO2 [RHEA:12605]
